Edwardsiella ictaluri Ei-77cfu1pp

Carbohydrate-active enzymes of this genome, by CAZy family (locus or protein name [GenBank protein]).
Taxonomy ID: 67780
Lineage: cellular organisms; Bacteria; Pseudomonadati; Pseudomonadota; Gammaproteobacteria; Enterobacterales; Hafniaceae; Edwardsiella
Glycoside Hydrolases (GH) in 27 proteins; GlycosylTransferases (GT) in 30 proteins; Polysaccharide Lyases (PL) in 2 proteins; Carbohydrate Esterases (CE) in 3 proteins; Carbohydrate-Binding Modules (CBM) in 7 proteins

GH3
  AAGU69_08580 (NagZ) [XHQ90319.1]
  AAGU69_14835 (fragment) [XHQ88335.1]
  AAGU69_12280 (BglX) [XHQ87918.1]
  AAGU69_14845 (fragment) [XHQ88337.1]
GH4
  AAGU69_15670 [XHQ88476.1]
  AAGU69_08450 [XHQ90296.1]
GH8
  AAGU69_17255 (BcsZ) [XHQ88749.1]
GH13
  AAGU69_09960 [XHQ90523.1]
GH18+GH18+GH18
  AAGU69_10090 (fragment) [XHQ87543.1]
GH20
  AAGU69_13435 [XHQ90564.1]
GH23
  AAGU69_13675 [XHQ88147.1]
  AAGU69_04330 (MltF) [XHQ89623.1]
  AAGU69_03110 (SltY) [XHQ90433.1]
  AAGU69_08295 [XHQ90271.1]
  AAGU69_04700 [XHQ89682.1]
  AAGU69_01255 (MltC) [XHQ89090.1]
GH23+CBM50+CBM50
  AAGU69_14620 (MltD) [XHQ88308.1]
GH73
  AAGU69_06515 (FlgJ) [XHQ89976.1]
GH77
  AAGU69_16865 (MalQ) [XHQ88687.1]
GH102
  AAGU69_04020 (MltA) [XHQ89567.1]
GH108
  AAGU69_10515 [XHQ87605.1]
  AAGU69_09445 [XHQ87436.1]
GH186
  AAGU69_06090 [XHQ89913.1]
GHnc
  AAGU69_02770 [XHQ89352.1]
GT2
  AAGU69_06095 (MdoH) [XHQ89914.1]
  AAGU69_00255 [XHQ88934.1]
  AAGU69_06795 (ArnC) [XHQ90022.1]
GT4
  AAGU69_00290 [XHQ88941.1]
  AAGU69_00285 (fragment) [XHQ88940.1]
  AAGU69_06265 [XHQ89943.1]
  AAGU69_06270 [XHQ89944.1]
  AAGU69_00270 [XHQ88937.1]
  AAGU69_00265 [XHQ88936.1]
GT5
  AAGU69_16890 (GlgA) [XHQ88691.1]
GT9
  AAGU69_00300 (RfaC) [XHQ88943.1]
  AAGU69_00305 (RfaF) [XHQ88944.1]
GT19
  AAGU69_04175 (LpxB) [XHQ89598.1]
GT25
  AAGU69_11780 [XHQ87827.1]
  AAGU69_11760 [XHQ87825.1]
  AAGU69_06260 [XHQ89942.1]
GT26
  AAGU69_00460 (WecG) [XHQ88973.1]
GT30
  AAGU69_00260 (WaaA) [XHQ88935.1]
GT35
  AAGU69_16860 (MalP) [XHQ88686.1]
  AAGU69_16895 (GlgP) [XHQ90606.1]
GT51
  AAGU69_16670 (MrcA) [XHQ88653.1]
  AAGU69_03915 (MrcB) [XHQ89551.1]
  AAGU69_03055 (MtgA) [XHQ89404.1]
GT52
  AAGU69_06295 [XHQ89949.1]
GT56
  AAGU69_00450 [XHQ88971.1]
GT83
  AAGU69_06810 (ArnT) [XHQ90025.1]
GT119
  AAGU69_13625 (MrdB) [XHQ88137.1]
  AAGU69_03620 (FtsW) [XHQ90438.1]
GT120
  AAGU69_00455 (WzyE) [XHQ88972.1]
GT121
  AAGU69_00295 [XHQ88942.1]
PL8
  AAGU69_15080 [XHQ88381.1]
  AAGU69_15085 [XHQ88382.1]
CE9
  AAGU69_12860 (NagA) [XHQ88022.1]
  AAGU69_13465 (NagA) [XHQ88114.1]
CE11
  AAGU69_03655 (LpxC) [XHQ89508.1]
CBM34+GH13
  AAGU69_05005 (MalZ) [XHQ89732.1]
CBM48+GH13
  AAGU69_16875 (GlgB) [XHQ88689.1]
  AAGU69_16880 (GlgX) [XHQ90605.1]
CBM50
  AAGU69_14880 (NlpD) [XHQ90578.1]
  AAGU69_07625 (MepM) [XHQ90155.1]
CBM50+CBM50
  AAGU69_01625 (AmiB) [XHQ90419.1]